Aromatic Compound degradation in Chromohalobacter salexigens DSM 3043
Subsystem of EMBL GEMs Chromohalobacter salexigens DSM 3043, a genome-scale metabolic model of Chromohalobacter salexigens DSM 3043. It holds 5 reactions and 3 genes.
The model file names no subsystems; reactions are grouped by the subsystem or pathway that their identifiers have in BiGG, VMH, KEGG or MetaCyc, so a group may be only a fragment of its pathway.

reaction | equation | compartment | EC | gene rule | PMID
Benzoylsuccinyl-CoA thiolase | Coenzyme A + 4 H+ + O-Succinylbenzoyl-CoA ⇌ Succinyl-CoA + Benzoyl-CoA | cytosol | - | - | -
Succinyl:benzoate CoA transferase | 4 H+ + Succinyl-CoA + Benzoate ⇌ Succinate + Benzoyl-CoA | cytosol | - | - | -
Benzyl alcohol dehydrogenase | Nicotinamide adenine dinucleotide + Benzyl alcohol ⇌ H+ + Nicotinamide adenine dinucleotide - reduced + Benzaldehyde | cytosol | 1.1.1.90 | CSAL_RS01750 | -
Benzaldehyde dehydrogenase | H2O + Nicotinamide adenine dinucleotide + Benzaldehyde → 2 H+ + Nicotinamide adenine dinucleotide - reduced + Benzoate | cytosol | 1.2.1.29 | WP_011505987.1 | -
VNDH 2 | H2O + Nicotinamide adenine dinucleotide + 4-Hydroxybenzaldehyde → 4-Hydroxybenzoate + 2 H+ + Nicotinamide adenine dinucleotide - reduced | cytosol | 1.2.1.64 | CSAL_RS01390 or WP_011505987.1 | -

Genes: CSAL_RS01750, WP_011505987.1, CSAL_RS01390